One subsystem of AGORA2 Lachnospiraceae nov ERR1204046, a genome-scale metabolic model of Lachnospiraceae nov ERR1204046, version 2.01: 118 reactions and 115 genes (part 1 of 2).
Reactions are grouped by the subsystem they have in other AGORA2 strains.

reaction | equation | compartment | EC | gene rule | PMID
N-Acetyl-D-glucosamine transport via PEP:Pyr PTS | N-acetyl-D-glucosamine [extracellular] + Phosphoenolpyruvate [cytoplasm] → N-acetyl-D-glucosamine 6-phosphate(2-) [cytoplasm] + Pyruvate [cytoplasm] | several | 2.7.1.69 | (ERR1204046.contigs.RAST.CDS.1478 or ERR1204046.contigs.RAST.CDS.356) and ERR1204046.contigs.RAST.CDS.358 and ERR1204046.contigs.RAST.CDS.358 and (ERR1204046.contigs.RAST.CDS.1478 or ERR1204046.contigs.RAST.CDS.357) | -
acetate transporter | Acetate [extracellular] ⇌ Acetate [cytoplasm] | several | - | - | -
Adenosylcobalamin transport via ABC system | Adenosylcobalamin [extracellular] + ATP [cytoplasm] + Water [cytoplasm] → Adenosylcobalamin [cytoplasm] + ADP [cytoplasm] + proton [cytoplasm] + hydrogenphosphate [cytoplasm] | several | - | (ERR1204046.contigs.RAST.CDS.1434 or ERR1204046.contigs.RAST.CDS.2796) and ERR1204046.contigs.RAST.CDS.1435 and (ERR1204046.contigs.RAST.CDS.1433 or ERR1204046.contigs.RAST.CDS.2797) | -
L-alanyl-L-aspartate transport via ABC system | L-alanyl-L-aspartate [extracellular] + ATP [cytoplasm] + Water [cytoplasm] → ADP [cytoplasm] + L-alanyl-L-aspartate [cytoplasm] + proton [cytoplasm] + hydrogenphosphate [cytoplasm] | several | - | ERR1204046.contigs.RAST.CDS.2371 or ERR1204046.contigs.RAST.CDS.2379 or ERR1204046.contigs.RAST.CDS.3470 or ERR1204046.contigs.RAST.CDS.530 or ERR1204046.contigs.RAST.CDS.1081 or ERR1204046.contigs.RAST.CDS.2303 or ERR1204046.contigs.RAST.CDS.2160 or ERR1204046.contigs.RAST.CDS.1083 or ERR1204046.contigs.RAST.CDS.2373 or ERR1204046.contigs.RAST.CDS.2381 or ERR1204046.contigs.RAST.CDS.1080 or ERR1204046.contigs.RAST.CDS.2380 or ERR1204046.contigs.RAST.CDS.3471 or ERR1204046.contigs.RAST.CDS.529 or ERR1204046.contigs.RAST.CDS.2372 or ERR1204046.contigs.RAST.CDS.2161 or ERR1204046.contigs.RAST.CDS.2304 or ERR1204046.contigs.RAST.CDS.2307 or ERR1204046.contigs.RAST.CDS.1079 or ERR1204046.contigs.RAST.CDS.2375 or ERR1204046.contigs.RAST.CDS.2169 or ERR1204046.contigs.RAST.CDS.2378 | -
L-alanyl-L-glutamine transport via ABC system | L-alanyl-L-glutamine [extracellular] + ATP [cytoplasm] + Water [cytoplasm] → ADP [cytoplasm] + L-alanyl-L-glutamine [cytoplasm] + proton [cytoplasm] + hydrogenphosphate [cytoplasm] | several | - | ERR1204046.contigs.RAST.CDS.530 or ERR1204046.contigs.RAST.CDS.2379 or ERR1204046.contigs.RAST.CDS.3470 or ERR1204046.contigs.RAST.CDS.2371 or ERR1204046.contigs.RAST.CDS.2160 or ERR1204046.contigs.RAST.CDS.1081 or ERR1204046.contigs.RAST.CDS.2303 or ERR1204046.contigs.RAST.CDS.2381 or ERR1204046.contigs.RAST.CDS.1083 or ERR1204046.contigs.RAST.CDS.2373 or ERR1204046.contigs.RAST.CDS.2304 or ERR1204046.contigs.RAST.CDS.2161 or ERR1204046.contigs.RAST.CDS.2372 or ERR1204046.contigs.RAST.CDS.3471 or ERR1204046.contigs.RAST.CDS.529 or ERR1204046.contigs.RAST.CDS.2380 or ERR1204046.contigs.RAST.CDS.1080 or ERR1204046.contigs.RAST.CDS.2307 or ERR1204046.contigs.RAST.CDS.2378 or ERR1204046.contigs.RAST.CDS.1079 or ERR1204046.contigs.RAST.CDS.2169 or ERR1204046.contigs.RAST.CDS.2375 | -
L-alanyl-L-glutamate transport via ABC system | L-alanyl-L-glutamate [extracellular] + ATP [cytoplasm] + Water [cytoplasm] → ADP [cytoplasm] + L-alanyl-L-glutamate [cytoplasm] + proton [cytoplasm] + hydrogenphosphate [cytoplasm] | several | - | ERR1204046.contigs.RAST.CDS.1081 or ERR1204046.contigs.RAST.CDS.2303 or ERR1204046.contigs.RAST.CDS.2160 or ERR1204046.contigs.RAST.CDS.2371 or ERR1204046.contigs.RAST.CDS.2379 or ERR1204046.contigs.RAST.CDS.3470 or ERR1204046.contigs.RAST.CDS.530 or ERR1204046.contigs.RAST.CDS.1083 or ERR1204046.contigs.RAST.CDS.2373 or ERR1204046.contigs.RAST.CDS.2381 or ERR1204046.contigs.RAST.CDS.2304 or ERR1204046.contigs.RAST.CDS.2161 or ERR1204046.contigs.RAST.CDS.2372 or ERR1204046.contigs.RAST.CDS.2380 or ERR1204046.contigs.RAST.CDS.3471 or ERR1204046.contigs.RAST.CDS.529 or ERR1204046.contigs.RAST.CDS.1080 or ERR1204046.contigs.RAST.CDS.2307 or ERR1204046.contigs.RAST.CDS.2378 or ERR1204046.contigs.RAST.CDS.1079 or ERR1204046.contigs.RAST.CDS.2375 or ERR1204046.contigs.RAST.CDS.2169 | -
L-alanylglycine transport via ABC system | L-alanylglycine [extracellular] + ATP [cytoplasm] + Water [cytoplasm] → ADP [cytoplasm] + L-alanylglycine [cytoplasm] + proton [cytoplasm] + hydrogenphosphate [cytoplasm] | several | - | ERR1204046.contigs.RAST.CDS.2379 or ERR1204046.contigs.RAST.CDS.3470 or ERR1204046.contigs.RAST.CDS.2371 or ERR1204046.contigs.RAST.CDS.530 or ERR1204046.contigs.RAST.CDS.2160 or ERR1204046.contigs.RAST.CDS.2303 or ERR1204046.contigs.RAST.CDS.1081 or ERR1204046.contigs.RAST.CDS.2381 or ERR1204046.contigs.RAST.CDS.2373 or ERR1204046.contigs.RAST.CDS.1083 or ERR1204046.contigs.RAST.CDS.2161 or ERR1204046.contigs.RAST.CDS.2372 or ERR1204046.contigs.RAST.CDS.1080 or ERR1204046.contigs.RAST.CDS.3471 or ERR1204046.contigs.RAST.CDS.529 or ERR1204046.contigs.RAST.CDS.2380 or ERR1204046.contigs.RAST.CDS.2304 or ERR1204046.contigs.RAST.CDS.2307 or ERR1204046.contigs.RAST.CDS.1079 or ERR1204046.contigs.RAST.CDS.2375 or ERR1204046.contigs.RAST.CDS.2169 or ERR1204046.contigs.RAST.CDS.2378 | -
L-alanyl-L-histidine transport via ABC system | L-alanyl-L-histidine [extracellular] + ATP [cytoplasm] + Water [cytoplasm] → ADP [cytoplasm] + L-alanyl-L-histidine [cytoplasm] + proton [cytoplasm] + hydrogenphosphate [cytoplasm] | several | - | ERR1204046.contigs.RAST.CDS.2371 or ERR1204046.contigs.RAST.CDS.2379 or ERR1204046.contigs.RAST.CDS.3470 or ERR1204046.contigs.RAST.CDS.530 or ERR1204046.contigs.RAST.CDS.1081 or ERR1204046.contigs.RAST.CDS.2303 or ERR1204046.contigs.RAST.CDS.2160 or ERR1204046.contigs.RAST.CDS.1083 or ERR1204046.contigs.RAST.CDS.2373 or ERR1204046.contigs.RAST.CDS.2381 or ERR1204046.contigs.RAST.CDS.1080 or ERR1204046.contigs.RAST.CDS.2380 or ERR1204046.contigs.RAST.CDS.3471 or ERR1204046.contigs.RAST.CDS.529 or ERR1204046.contigs.RAST.CDS.2161 or ERR1204046.contigs.RAST.CDS.2372 or ERR1204046.contigs.RAST.CDS.2304 or ERR1204046.contigs.RAST.CDS.2307 or ERR1204046.contigs.RAST.CDS.2378 or ERR1204046.contigs.RAST.CDS.2375 or ERR1204046.contigs.RAST.CDS.2169 or ERR1204046.contigs.RAST.CDS.1079 | -
L-alanyl-L-leucine transport via ABC system | L-alanyl-L-leucine [extracellular] + ATP [cytoplasm] + Water [cytoplasm] → ADP [cytoplasm] + L-alanyl-L-leucine [cytoplasm] + proton [cytoplasm] + hydrogenphosphate [cytoplasm] | several | - | ERR1204046.contigs.RAST.CDS.2160 or ERR1204046.contigs.RAST.CDS.1081 or ERR1204046.contigs.RAST.CDS.2303 or ERR1204046.contigs.RAST.CDS.530 or ERR1204046.contigs.RAST.CDS.3470 or ERR1204046.contigs.RAST.CDS.2379 or ERR1204046.contigs.RAST.CDS.2371 or ERR1204046.contigs.RAST.CDS.2381 or ERR1204046.contigs.RAST.CDS.1083 or ERR1204046.contigs.RAST.CDS.2373 or ERR1204046.contigs.RAST.CDS.2304 or ERR1204046.contigs.RAST.CDS.2372 or ERR1204046.contigs.RAST.CDS.2161 or ERR1204046.contigs.RAST.CDS.529 or ERR1204046.contigs.RAST.CDS.3471 or ERR1204046.contigs.RAST.CDS.2380 or ERR1204046.contigs.RAST.CDS.1080 or ERR1204046.contigs.RAST.CDS.2307 or ERR1204046.contigs.RAST.CDS.2378 or ERR1204046.contigs.RAST.CDS.1079 or ERR1204046.contigs.RAST.CDS.2169 or ERR1204046.contigs.RAST.CDS.2375 | -
L-alanyl-L-threonine transport via ABC system | L-alanyl-L-threonine [extracellular] + ATP [cytoplasm] + Water [cytoplasm] → ADP [cytoplasm] + L-alanyl-L-threonine [cytoplasm] + proton [cytoplasm] + hydrogenphosphate [cytoplasm] | several | - | ERR1204046.contigs.RAST.CDS.530 or ERR1204046.contigs.RAST.CDS.2379 or ERR1204046.contigs.RAST.CDS.3470 or ERR1204046.contigs.RAST.CDS.2371 or ERR1204046.contigs.RAST.CDS.2160 or ERR1204046.contigs.RAST.CDS.2303 or ERR1204046.contigs.RAST.CDS.1081 or ERR1204046.contigs.RAST.CDS.2381 or ERR1204046.contigs.RAST.CDS.2373 or ERR1204046.contigs.RAST.CDS.1083 or ERR1204046.contigs.RAST.CDS.2304 or ERR1204046.contigs.RAST.CDS.2372 or ERR1204046.contigs.RAST.CDS.2161 or ERR1204046.contigs.RAST.CDS.1080 or ERR1204046.contigs.RAST.CDS.3471 or ERR1204046.contigs.RAST.CDS.529 or ERR1204046.contigs.RAST.CDS.2380 or ERR1204046.contigs.RAST.CDS.2307 or ERR1204046.contigs.RAST.CDS.2378 or ERR1204046.contigs.RAST.CDS.2169 or ERR1204046.contigs.RAST.CDS.2375 or ERR1204046.contigs.RAST.CDS.1079 | -
L-Alanine Reversible Transport via Proton Symport | L-alanine [extracellular] + proton [extracellular] ⇌ L-alanine [cytoplasm] + proton [cytoplasm] | several | - | - | -
arbutin transport via PEP:Pyr PTS | Arbutin [extracellular] + Phosphoenolpyruvate [cytoplasm] → Arbutin 6-phosphate [cytoplasm] + Pyruvate [cytoplasm] | several | - | (ERR1204046.contigs.RAST.CDS.1478 or ERR1204046.contigs.RAST.CDS.356) and (ERR1204046.contigs.RAST.CDS.1478 or ERR1204046.contigs.RAST.CDS.357) and ERR1204046.contigs.RAST.CDS.355 and ERR1204046.contigs.RAST.CDS.355 and ERR1204046.contigs.RAST.CDS.355 | -
L-arabinose transport via ABC system | L-arabinose [extracellular] + ATP [cytoplasm] + Water [cytoplasm] → ADP [cytoplasm] + L-arabinose [cytoplasm] + proton [cytoplasm] + hydrogenphosphate [cytoplasm] | several | 3.6.3.17 | ((ERR1204046.contigs.RAST.CDS.1025 or ERR1204046.contigs.RAST.CDS.1615) and (ERR1204046.contigs.RAST.CDS.1608 or ERR1204046.contigs.RAST.CDS.3496 or ERR1204046.contigs.RAST.CDS.1614 or ERR1204046.contigs.RAST.CDS.1024) and (ERR1204046.contigs.RAST.CDS.886 or ERR1204046.contigs.RAST.CDS.1607 or ERR1204046.contigs.RAST.CDS.1023 or ERR1204046.contigs.RAST.CDS.1613 or ERR1204046.contigs.RAST.CDS.808)) or ERR1204046.contigs.RAST.CDS.1492 or (unknown gene and ERR1204046.contigs.RAST.CDS.2763 and unknown gene) | -
Biotin transport via ABC system | ATP [cytoplasm] + Biotin [extracellular] + Water [cytoplasm] → ADP [cytoplasm] + Biotin [cytoplasm] + proton [cytoplasm] + hydrogenphosphate [cytoplasm] | several | - | ERR1204046.contigs.RAST.CDS.850 | -
butanesulfonate transport via ABC system | ATP [cytoplasm] + butanesulfonate [extracellular] + Water [cytoplasm] → ADP [cytoplasm] + butanesulfonate [cytoplasm] + proton [cytoplasm] + hydrogenphosphate [cytoplasm] | several | - | ERR1204046.contigs.RAST.CDS.2422 and unknown genes | -
Calcium transport via proton antiport, irreversible | calcium(2+) [extracellular] + proton [cytoplasm] → calcium(2+) [cytoplasm] + proton [extracellular] | several | - | - | -
Cob(1)alamin transport via ABC system | ATP [cytoplasm] + Cob(I)alamin [extracellular] + Water [cytoplasm] → ADP [cytoplasm] + Cob(I)alamin [cytoplasm] + proton [cytoplasm] + hydrogenphosphate [cytoplasm] | several | 3.6.3.33 | ERR1204046.contigs.RAST.CDS.1435 and (ERR1204046.contigs.RAST.CDS.1433 or ERR1204046.contigs.RAST.CDS.2797) and (ERR1204046.contigs.RAST.CDS.2796 or ERR1204046.contigs.RAST.CDS.1434) and unknown gene | -
Cob(II)alamin transport via ABC system | ATP [cytoplasm] + Cob(II)alamin [extracellular] + Water [cytoplasm] → ADP [cytoplasm] + Cob(II)alamin [cytoplasm] + proton [cytoplasm] + hydrogenphosphate [cytoplasm] | several | - | (ERR1204046.contigs.RAST.CDS.1434 or ERR1204046.contigs.RAST.CDS.2796) and ERR1204046.contigs.RAST.CDS.1435 and (ERR1204046.contigs.RAST.CDS.2797 or ERR1204046.contigs.RAST.CDS.1433) | -
cadmium transport out via ABC system | ATP [cytoplasm] + Cadmium [cytoplasm] + Water [cytoplasm] → ADP [cytoplasm] + Cadmium [extracellular] + proton [cytoplasm] + hydrogenphosphate [cytoplasm] | several | 3.6.3.3, 3.6.3.46 | ERR1204046.contigs.RAST.CDS.538 or ERR1204046.contigs.RAST.CDS.1600 or ERR1204046.contigs.RAST.CDS.539 or ERR1204046.contigs.RAST.CDS.2770 or ERR1204046.contigs.RAST.CDS.2176 | -
L-cysteinylglycine transport via ABC system | ATP [cytoplasm] + L-cysteinylglycine [extracellular] + Water [cytoplasm] → ADP [cytoplasm] + L-cysteinylglycine [cytoplasm] + proton [cytoplasm] + hydrogenphosphate [cytoplasm] | several | - | ERR1204046.contigs.RAST.CDS.2379 or ERR1204046.contigs.RAST.CDS.3470 or ERR1204046.contigs.RAST.CDS.2371 or ERR1204046.contigs.RAST.CDS.530 or ERR1204046.contigs.RAST.CDS.2160 or ERR1204046.contigs.RAST.CDS.1081 or ERR1204046.contigs.RAST.CDS.2303 or ERR1204046.contigs.RAST.CDS.2381 or ERR1204046.contigs.RAST.CDS.2373 or ERR1204046.contigs.RAST.CDS.1083 or ERR1204046.contigs.RAST.CDS.2304 or ERR1204046.contigs.RAST.CDS.2372 or ERR1204046.contigs.RAST.CDS.2161 or ERR1204046.contigs.RAST.CDS.1080 or ERR1204046.contigs.RAST.CDS.529 or ERR1204046.contigs.RAST.CDS.3471 or ERR1204046.contigs.RAST.CDS.2380 or ERR1204046.contigs.RAST.CDS.2307 or ERR1204046.contigs.RAST.CDS.1079 or ERR1204046.contigs.RAST.CDS.2375 or ERR1204046.contigs.RAST.CDS.2169 or ERR1204046.contigs.RAST.CDS.2378 | -
CO2 Transporter via Diffusion | Carbon dioxide [extracellular] ⇌ Carbon dioxide [cytoplasm] | several | - | - | -
cobalt transport in/out via permease (no H+) | Co2+ [cytoplasm] ⇌ Co2+ [extracellular] | several | - | ERR1204046.contigs.RAST.CDS.2872 | -
chromate transport out via proton antiport | chromate [cytoplasm] + proton [extracellular] ⇌ chromate [extracellular] + proton [cytoplasm] | several | - | ERR1204046.contigs.RAST.CDS.3135 or ERR1204046.contigs.RAST.CDS.3136 | -
cytosine transport inout via proton symporter | cytosine [extracellular] + proton [extracellular] ⇌ cytosine [cytoplasm] + proton [cytoplasm] | several | - | unknown gene and ERR1204046.contigs.RAST.CDS.1376 | -
M-diaminopimelic acid ABC transport | meso-2,6-Diaminoheptanedioate [extracellular] + ATP [cytoplasm] + Water [cytoplasm] → meso-2,6-Diaminoheptanedioate [cytoplasm] + ADP [cytoplasm] + proton [cytoplasm] + hydrogenphosphate [cytoplasm] | several | - | - | -
ethanesulfonate transport via ABC system | ATP [cytoplasm] + ethanesulfonate [extracellular] + Water [cytoplasm] → ADP [cytoplasm] + ethanesulfonate [cytoplasm] + proton [cytoplasm] + hydrogenphosphate [cytoplasm] | several | - | ERR1204046.contigs.RAST.CDS.2422 and unknown genes | -
iron (II) transport via ABC system | ATP [cytoplasm] + Fe2+ [extracellular] + Water [cytoplasm] → ADP [cytoplasm] + Fe2+ [cytoplasm] + proton [cytoplasm] + hydrogenphosphate [cytoplasm] | several | - | ERR1204046.contigs.RAST.CDS.1377 or ERR1204046.contigs.RAST.CDS.2925 | -
iron (III) transport via ABC system | ATP [cytoplasm] + Fe3+ [extracellular] + Water [cytoplasm] → ADP [cytoplasm] + Fe3+ [cytoplasm] + proton [cytoplasm] + hydrogenphosphate [cytoplasm] | several | 3.6.3.30 | - | -
Folate Transport via Proton Symport | Folate [extracellular] + proton [extracellular] ⇌ Folate [cytoplasm] + proton [cytoplasm] | several | - | - | -
formate transport in via proton symport | Formate [extracellular] + proton [extracellular] ⇌ Formate [cytoplasm] + proton [cytoplasm] | several | - | ERR1204046.contigs.RAST.CDS.1754 | -
D-fructose transport via PEP:Pyr PTS | D-Fructose [extracellular] + Phosphoenolpyruvate [cytoplasm] → D-Fructose 1-phosphate [cytoplasm] + Pyruvate [cytoplasm] | several | - | ERR1204046.contigs.RAST.CDS.2125 and ERR1204046.contigs.RAST.CDS.2125 and (ERR1204046.contigs.RAST.CDS.1478 or ERR1204046.contigs.RAST.CDS.356) and (ERR1204046.contigs.RAST.CDS.357 or ERR1204046.contigs.RAST.CDS.1478) and ERR1204046.contigs.RAST.CDS.2125 | -
Galactitol transport via PEP:Pyr PTS | galactitol [extracellular] + Phosphoenolpyruvate [cytoplasm] → Galactitol 1-phosphate [cytoplasm] + Pyruvate [cytoplasm] | several | - | unknown genes and (ERR1204046.contigs.RAST.CDS.1478 or ERR1204046.contigs.RAST.CDS.356) and (ERR1204046.contigs.RAST.CDS.357 or ERR1204046.contigs.RAST.CDS.1478) and unknown gene | -
D-galactose transport via ABC system | ATP [cytoplasm] + D-Galactose [extracellular] + Water [cytoplasm] → ADP [cytoplasm] + D-Galactose [cytoplasm] + proton [cytoplasm] + hydrogenphosphate [cytoplasm] | several | 3.6.3.17 | ERR1204046.contigs.RAST.CDS.1100 and ERR1204046.contigs.RAST.CDS.1095 and ERR1204046.contigs.RAST.CDS.1094 | -
D-glucosamine transport via PEP:Pyr PTS | D-Glucosamine [extracellular] + Phosphoenolpyruvate [cytoplasm] → D-Glucosamine 6-phosphate [cytoplasm] + Pyruvate [cytoplasm] | several | - | (ERR1204046.contigs.RAST.CDS.1478 or ERR1204046.contigs.RAST.CDS.356) and (ERR1204046.contigs.RAST.CDS.1478 or ERR1204046.contigs.RAST.CDS.357) | -
D-glucose transport via ABC system | ATP [cytoplasm] + D-glucose [extracellular] + Water [cytoplasm] → ADP [cytoplasm] + D-glucose [cytoplasm] + proton [cytoplasm] + hydrogenphosphate [cytoplasm] | several | 3.6.3.17 | ((ERR1204046.contigs.RAST.CDS.1025 or ERR1204046.contigs.RAST.CDS.1615) and (ERR1204046.contigs.RAST.CDS.1024 or ERR1204046.contigs.RAST.CDS.1614 or ERR1204046.contigs.RAST.CDS.3496 or ERR1204046.contigs.RAST.CDS.1608) and (ERR1204046.contigs.RAST.CDS.1023 or ERR1204046.contigs.RAST.CDS.1613 or ERR1204046.contigs.RAST.CDS.808 or ERR1204046.contigs.RAST.CDS.886 or ERR1204046.contigs.RAST.CDS.1607)) or ERR1204046.contigs.RAST.CDS.1492 | -
D-glucose transport via PEP:Pyr PTS | D-glucose [extracellular] + Phosphoenolpyruvate [cytoplasm] → D-Glucose 6-phosphate [cytoplasm] + Pyruvate [cytoplasm] | several | - | (ERR1204046.contigs.RAST.CDS.1478 and unknown genes and (ERR1204046.contigs.RAST.CDS.357 or ERR1204046.contigs.RAST.CDS.1478) and unknown gene and (ERR1204046.contigs.RAST.CDS.1478 or ERR1204046.contigs.RAST.CDS.356) and ERR1204046.contigs.RAST.CDS.1478) | -
L-glutamate transport via ABC system | ATP [cytoplasm] + L-glutamate [extracellular] + Water [cytoplasm] → ADP [cytoplasm] + L-glutamate [cytoplasm] + proton [cytoplasm] + hydrogenphosphate [cytoplasm] | several | 3.6.3.21 | ERR1204046.contigs.RAST.CDS.1591 | -
L-glutamate transport via proton symport, reversible | L-glutamate [extracellular] + proton [extracellular] ⇌ L-glutamate [cytoplasm] + proton [cytoplasm] | several | - | ERR1204046.contigs.RAST.CDS.387 | -
Glycyl-L-asparagine transport via ABC system | ATP [cytoplasm] + Glycyl-L-asparagine [extracellular] + Water [cytoplasm] → ADP [cytoplasm] + Glycyl-L-asparagine [cytoplasm] + proton [cytoplasm] + hydrogenphosphate [cytoplasm] | several | - | ERR1204046.contigs.RAST.CDS.530 or ERR1204046.contigs.RAST.CDS.2379 or ERR1204046.contigs.RAST.CDS.3470 or ERR1204046.contigs.RAST.CDS.2371 or ERR1204046.contigs.RAST.CDS.2160 or ERR1204046.contigs.RAST.CDS.2303 or ERR1204046.contigs.RAST.CDS.1081 or ERR1204046.contigs.RAST.CDS.2381 or ERR1204046.contigs.RAST.CDS.2373 or ERR1204046.contigs.RAST.CDS.1083 or ERR1204046.contigs.RAST.CDS.3471 or ERR1204046.contigs.RAST.CDS.2380 or ERR1204046.contigs.RAST.CDS.529 or ERR1204046.contigs.RAST.CDS.1080 or ERR1204046.contigs.RAST.CDS.2372 or ERR1204046.contigs.RAST.CDS.2161 or ERR1204046.contigs.RAST.CDS.2304 or ERR1204046.contigs.RAST.CDS.2307 or ERR1204046.contigs.RAST.CDS.1079 or ERR1204046.contigs.RAST.CDS.2169 or ERR1204046.contigs.RAST.CDS.2375 or ERR1204046.contigs.RAST.CDS.2378 | -
Glycyl-L-aspartate transport via ABC system | ATP [cytoplasm] + Glycyl-L-aspartate [extracellular] + Water [cytoplasm] → ADP [cytoplasm] + Glycyl-L-aspartate [cytoplasm] + proton [cytoplasm] + hydrogenphosphate [cytoplasm] | several | - | ERR1204046.contigs.RAST.CDS.2303 or ERR1204046.contigs.RAST.CDS.1081 or ERR1204046.contigs.RAST.CDS.2160 or ERR1204046.contigs.RAST.CDS.2371 or ERR1204046.contigs.RAST.CDS.2379 or ERR1204046.contigs.RAST.CDS.3470 or ERR1204046.contigs.RAST.CDS.530 or ERR1204046.contigs.RAST.CDS.2381 or ERR1204046.contigs.RAST.CDS.2373 or ERR1204046.contigs.RAST.CDS.1083 or ERR1204046.contigs.RAST.CDS.1080 or ERR1204046.contigs.RAST.CDS.3471 or ERR1204046.contigs.RAST.CDS.2380 or ERR1204046.contigs.RAST.CDS.529 or ERR1204046.contigs.RAST.CDS.2161 or ERR1204046.contigs.RAST.CDS.2372 or ERR1204046.contigs.RAST.CDS.2304 or ERR1204046.contigs.RAST.CDS.2307 or ERR1204046.contigs.RAST.CDS.2378 or ERR1204046.contigs.RAST.CDS.1079 or ERR1204046.contigs.RAST.CDS.2169 or ERR1204046.contigs.RAST.CDS.2375 | -
sn-Glycerol 3-phosphate transport via ABC system | ATP [cytoplasm] + Glycerol 3-phosphate [extracellular] + Water [cytoplasm] → ADP [cytoplasm] + Glycerol 3-phosphate [cytoplasm] + proton [cytoplasm] + hydrogenphosphate [cytoplasm] | several | 3.6.3.20 | ERR1204046.contigs.RAST.CDS.2336 or ERR1204046.contigs.RAST.CDS.2333 or ERR1204046.contigs.RAST.CDS.89 | -
glycerol-3-phosphate transport in via proton symport | Glycerol 3-phosphate [extracellular] + proton [extracellular] ⇌ Glycerol 3-phosphate [cytoplasm] + proton [cytoplasm] | several | - | ERR1204046.contigs.RAST.CDS.3111 | -
Gly-Cys ABC transporter | ATP [cytoplasm] + Gly-Cys [extracellular] + Water [cytoplasm] → ADP [cytoplasm] + Gly-Cys [cytoplasm] + proton [cytoplasm] + hydrogenphosphate [cytoplasm] | several | - | ERR1204046.contigs.RAST.CDS.530 or ERR1204046.contigs.RAST.CDS.2371 or ERR1204046.contigs.RAST.CDS.3470 or ERR1204046.contigs.RAST.CDS.2379 or ERR1204046.contigs.RAST.CDS.1081 or ERR1204046.contigs.RAST.CDS.2303 or ERR1204046.contigs.RAST.CDS.2160 or ERR1204046.contigs.RAST.CDS.1083 or ERR1204046.contigs.RAST.CDS.2373 or ERR1204046.contigs.RAST.CDS.2381 or ERR1204046.contigs.RAST.CDS.1080 or ERR1204046.contigs.RAST.CDS.3471 or ERR1204046.contigs.RAST.CDS.2380 or ERR1204046.contigs.RAST.CDS.529 or ERR1204046.contigs.RAST.CDS.2161 or ERR1204046.contigs.RAST.CDS.2372 or ERR1204046.contigs.RAST.CDS.2304 or ERR1204046.contigs.RAST.CDS.2307 or ERR1204046.contigs.RAST.CDS.2375 or ERR1204046.contigs.RAST.CDS.2169 or ERR1204046.contigs.RAST.CDS.1079 or ERR1204046.contigs.RAST.CDS.2378 | -
Glycyl-L-glutamine transport via ABC system | ATP [cytoplasm] + Glycyl-L-glutamine [extracellular] + Water [cytoplasm] → ADP [cytoplasm] + Glycyl-L-glutamine [cytoplasm] + proton [cytoplasm] + hydrogenphosphate [cytoplasm] | several | - | ERR1204046.contigs.RAST.CDS.1081 or ERR1204046.contigs.RAST.CDS.2303 or ERR1204046.contigs.RAST.CDS.2160 or ERR1204046.contigs.RAST.CDS.2371 or ERR1204046.contigs.RAST.CDS.3470 or ERR1204046.contigs.RAST.CDS.2379 or ERR1204046.contigs.RAST.CDS.530 or ERR1204046.contigs.RAST.CDS.2381 or ERR1204046.contigs.RAST.CDS.2373 or ERR1204046.contigs.RAST.CDS.1083 or ERR1204046.contigs.RAST.CDS.2304 or ERR1204046.contigs.RAST.CDS.2372 or ERR1204046.contigs.RAST.CDS.2161 or ERR1204046.contigs.RAST.CDS.1080 or ERR1204046.contigs.RAST.CDS.2380 or ERR1204046.contigs.RAST.CDS.3471 or ERR1204046.contigs.RAST.CDS.529 or ERR1204046.contigs.RAST.CDS.2307 or ERR1204046.contigs.RAST.CDS.2378 or ERR1204046.contigs.RAST.CDS.2375 or ERR1204046.contigs.RAST.CDS.2169 or ERR1204046.contigs.RAST.CDS.1079 | -
Glycyl-L-glutamate transport via ABC system | ATP [cytoplasm] + Glycyl-L-glutamate [extracellular] + Water [cytoplasm] → ADP [cytoplasm] + Glycyl-L-glutamate [cytoplasm] + proton [cytoplasm] + hydrogenphosphate [cytoplasm] | several | - | ERR1204046.contigs.RAST.CDS.530 or ERR1204046.contigs.RAST.CDS.2371 or ERR1204046.contigs.RAST.CDS.3470 or ERR1204046.contigs.RAST.CDS.2379 or ERR1204046.contigs.RAST.CDS.1081 or ERR1204046.contigs.RAST.CDS.2303 or ERR1204046.contigs.RAST.CDS.2160 or ERR1204046.contigs.RAST.CDS.2381 or ERR1204046.contigs.RAST.CDS.2373 or ERR1204046.contigs.RAST.CDS.1083 or ERR1204046.contigs.RAST.CDS.2161 or ERR1204046.contigs.RAST.CDS.2372 or ERR1204046.contigs.RAST.CDS.1080 or ERR1204046.contigs.RAST.CDS.2380 or ERR1204046.contigs.RAST.CDS.3471 or ERR1204046.contigs.RAST.CDS.529 or ERR1204046.contigs.RAST.CDS.2304 or ERR1204046.contigs.RAST.CDS.2307 or ERR1204046.contigs.RAST.CDS.2378 or ERR1204046.contigs.RAST.CDS.2375 or ERR1204046.contigs.RAST.CDS.2169 or ERR1204046.contigs.RAST.CDS.1079 | -
Transport of Glycylleucine by the Apical Pept1 Amino Acid Transporters | Glycylleucine [extracellular] + proton [extracellular] → Glycylleucine [cytoplasm] + proton [cytoplasm] | several | - | ERR1204046.contigs.RAST.CDS.2160 or ERR1204046.contigs.RAST.CDS.1081 or ERR1204046.contigs.RAST.CDS.2303 or ERR1204046.contigs.RAST.CDS.530 or ERR1204046.contigs.RAST.CDS.3470 or ERR1204046.contigs.RAST.CDS.2379 or ERR1204046.contigs.RAST.CDS.2371 or ERR1204046.contigs.RAST.CDS.2381 or ERR1204046.contigs.RAST.CDS.1083 or ERR1204046.contigs.RAST.CDS.2373 or ERR1204046.contigs.RAST.CDS.2304 or ERR1204046.contigs.RAST.CDS.2372 or ERR1204046.contigs.RAST.CDS.2161 or ERR1204046.contigs.RAST.CDS.1080 or ERR1204046.contigs.RAST.CDS.529 or ERR1204046.contigs.RAST.CDS.3471 or ERR1204046.contigs.RAST.CDS.2380 or ERR1204046.contigs.RAST.CDS.2307 or ERR1204046.contigs.RAST.CDS.2378 or ERR1204046.contigs.RAST.CDS.1079 or ERR1204046.contigs.RAST.CDS.2169 or ERR1204046.contigs.RAST.CDS.2375 | -

Subsystem: Transport, extracellular